Organism: Noviluteimonas gilva. Proteins placed by automatic annotation (unreviewed entries).

Member: enoyl-[acyl-carrier-protein] reductase (NADH) (EC 1.3.1.9). Genes: GN331_08245 (A0A7C9HM38)
  a 2,3-saturated acyl-[ACP] + NAD(+) = a (2E)-enoyl-[ACP] + NADH + H(+) [RHEA:10240]
Member: beta-ketoacyl-[acyl-carrier-protein] synthase III (EC 2.3.1.180). Genes: fabH (GN331_08400, A0A7C9LN28)
  malonyl-[ACP] + acetyl-CoA + H(+) = 3-oxobutanoyl-[ACP] + CO2 + CoA [RHEA:12080]
Member: 3-hydroxyacyl-[acyl-carrier-protein] dehydratase (EC 4.2.1.59); trans-2-decenoyl-[acyl-carrier-protein] isomerase (EC 5.3.3.14). Genes: fabA (GN331_11965, A0A7C9LJR4)
  a (3R)-hydroxyacyl-[ACP] = a (2E)-enoyl-[ACP] + H2O [RHEA:13097]
  (3R)-hydroxydecanoyl-[ACP] = (2E)-decenoyl-[ACP] + H2O [RHEA:41860]
  (2E)-decenoyl-[ACP] = (3Z)-decenoyl-[ACP] [RHEA:23568]
Member: 3-oxoacyl-[acyl-carrier-protein] reductase (EC 1.1.1.100). Genes: fabG (GN331_08410, A0A7C9LX77)
  a (3R)-hydroxyacyl-[ACP] + NADP(+) = a 3-oxoacyl-[ACP] + NADPH + H(+) [RHEA:17397]
Member: beta-ketoacyl-[acyl-carrier-protein] synthase I (EC 2.3.1.41). Genes: fabB (GN331_11970, A0A7C9LII8)
  a fatty acyl-[ACP] + malonyl-[ACP] + H(+) = a 3-oxoacyl-[ACP] + holo-[ACP] + CO2 [RHEA:22836]
  (3Z)-decenoyl-[ACP] + malonyl-[ACP] + H(+) = 3-oxo-(5Z)-dodecenoyl-[ACP] + holo-[ACP] + CO2 [RHEA:54940]
Member: beta-ketoacyl-[acyl-carrier-protein] synthase I (EC 2.3.1.41); beta-ketoacyl-[acyl-carrier-protein] synthase II (EC 2.3.1.179). Genes: fabF (GN331_08420, A0A7C9MMA5)
  a fatty acyl-[ACP] + malonyl-[ACP] + H(+) = a 3-oxoacyl-[ACP] + holo-[ACP] + CO2 [RHEA:22836]
  (9Z)-hexadecenoyl-[ACP] + malonyl-[ACP] + H(+) = 3-oxo-(11Z)-octadecenoyl-[ACP] + holo-[ACP] + CO2 [RHEA:55040]
Other members. Genes: GN331_03585 (A0A7C9LLF5), GN331_01115 (A0A7C9M1Q1), acpP (GN331_08415, A0A7C9M344)

Pathway: fatty acid biosynthesis (lipid metabolism) in Noviluteimonas gilva.
